Fatty acid biosynthesis in Lathyrus oleraceus

Class: Lipid metabolism. Proteins placed by automatic annotation (unreviewed entries).

Member: beta-ketoacyl-[acyl-carrier-protein] synthase III (EC 2.3.1.180). Genes: KAS III (Q9FSD6)
  malonyl-[ACP] + acetyl-CoA + H(+) = 3-oxobutanoyl-[ACP] + CO2 + CoA [RHEA:12080]
Member: very-long-chain 3-oxoacyl-CoA synthase (EC 2.3.1.199). Genes: A7X6P9
  a very-long-chain acyl-CoA + malonyl-CoA + H(+) = a very-long-chain 3-oxoacyl-CoA + CO2 + CoA [RHEA:32727]
